Organism: Wuchereria bancrofti. Proteins placed by automatic annotation (unreviewed entries).

Sub-pathway: N-acetyl-alpha-D-glucosamine 1-phosphate from alpha-D-glucosamine 6-phosphate (route I)
Step 1 of 2: glucosamine-phosphate N-acetyltransferase (EC 2.3.1.4). Genes: WBA_LOCUS2384 (J9EYI0)
  D-glucosamine 6-phosphate + acetyl-CoA = N-acetyl-D-glucosamine 6-phosphate + CoA + H(+) [RHEA:10292]

Pathway: UDP-N-acetyl-alpha-D-glucosamine biosynthesis (nucleotide-sugar biosynthesis) in Wuchereria bancrofti.
